# Exopolysaccharide biosynthesis - Aquifex aeolicus
KEGG pathway aae00543
Organism: Aquifex aeolicus (Prokaryotes > Bacteria > Aquificota > Aquifex)
Derived from the reference map by orthology, which does not show that the pathway is active here.
Class: Metabolism > Glycan biosynthesis and metabolism

Extracellular polysaccharides or exopolysaccharides (EPS) are diverse macromolecules synthesized by microorganisms and secreted into the surrounding environment. Major parts of biofilms for bacterial communities are formed by exopolysaccharides, such as colonic acid, alginate, Psl polysaccharide, poly-N-acetyl-glucosamine and vibrio polysaccharide. Other examples of EPSs include amylovoran and stewartan in plant-pathogenic bacteria, as well as industrially used xanthan.

## Genes
alg (aq_1684): alginate synthesis-related protein [K19290; EC 2.4.1.33]
